NAD(+) biosynthesis in Saimiri boliviensis boliviensis

Class: Cofactor biosynthesis. Proteins placed by automatic annotation (unreviewed entries).

Sub-pathway: nicotinamide D-ribonucleotide from 5-phospho-alpha-D-ribose 1-diphosphate and nicotinamide
Step 1 of 1: nicotinamide phosphoribosyltransferase (EC 2.4.2.12). Genes: ENSSBOG00000014034.1 (A0A2K6S5Z4)
  beta-nicotinamide D-ribonucleotide + diphosphate = 5-phospho-alpha-D-ribose 1-diphosphate + nicotinamide + H(+) [RHEA:16149]

Sub-pathway: nicotinate D-ribonucleotide from nicotinate
Step 1 of 1: nicotinate phosphoribosyltransferase (EC 6.3.4.21). Genes: ENSSBOG00000028440.1 (A0A2K6TW49)
  5-phospho-alpha-D-ribose 1-diphosphate + nicotinate + ATP + H2O = nicotinate beta-D-ribonucleotide + ADP + phosphate + diphosphate [RHEA:36163]

Sub-pathway: quinolinate from L-kynurenine
Step 2 of 3: kynureninase (EC 3.7.1.3). Genes: KYNU (A0A2K6TZJ6)
  L-kynurenine + H2O = anthranilate + L-alanine + H(+) [RHEA:16813]
  3-hydroxy-L-kynurenine + H2O = 3-hydroxyanthranilate + L-alanine + H(+) [RHEA:25143]
Step 2 of 3: kynureninase (EC 3.7.1.3). Genes: KYNU (A0A2K6TZM2)
  3-hydroxy-L-kynurenine + H2O = 3-hydroxyanthranilate + L-alanine + H(+) [RHEA:25143]
  L-kynurenine + H2O = anthranilate + L-alanine + H(+) [RHEA:16813]
Step 3 of 3: 3-hydroxyanthranilate 3,4-dioxygenase (EC 1.13.11.6). Genes: HAAO (A0A2K6UVR8)
  3-hydroxyanthranilate + O2 = (2Z,4Z)-2-amino-3-carboxymuconate 6-semialdehyde [RHEA:17953]

Sub-pathway: nicotinate D-ribonucleotide from quinolinate
Step 1 of 1: nicotinate-nucleotide diphosphorylase (carboxylating) (EC 2.4.2.19). Genes: ENSSBOG00000025402.1 (A0A2K6TCX5)
  nicotinate beta-D-ribonucleotide + CO2 + diphosphate = quinolinate + 5-phospho-alpha-D-ribose 1-diphosphate + 2 H(+) [RHEA:12733]

Sub-pathway: deamido-NAD(+) from nicotinate D-ribonucleotide
Step 1 of 1: nicotinate-nucleotide adenylyltransferase (EC 2.7.7.18); nicotinamide-nucleotide adenylyltransferase (EC 2.7.7.1). Genes: ENSSBOG00000013792.1 (A0A2K6S5M6), ENSSBOG00000021646.1 (A0A2K6SQA9), ENSSBOG00000022076.1 (A0A2K6SSS4)
  nicotinate beta-D-ribonucleotide + ATP + H(+) = deamido-NAD(+) + diphosphate [RHEA:22860]
  beta-nicotinamide D-ribonucleotide + ATP + H(+) = diphosphate + NAD(+) [RHEA:21360]

Sub-pathway: NAD(+) from deamido-NAD(+) (L-Gln route)
Step 1 of 1: NAD(+) synthase (glutamine-hydrolyzing) (EC 6.3.5.1). Genes: ENSSBOG00000019773.1 (A0A2K6SEL3)
  deamido-NAD(+) + L-glutamine + ATP + H2O = L-glutamate + AMP + diphosphate + NAD(+) + H(+) [RHEA:24384]

Not placed at a step:
Other members. Genes: ENSSBOG00000019773.1 (A0A2K6SEN9)
